Two-component system - Niabella ginsenosidivorans
KEGG pathway nia02020
Organism: Niabella ginsenosidivorans (Prokaryotes > Bacteria > Bacteroidota > Niabella)
The steps and any description are KEGG's general ones. This genome's genes are matched to them by orthology.
Class: Environmental Information Processing > Signal transduction

Two-component signal transduction systems enable bacteria to sense, respond, and adapt to changes in their environment or in their intracellular state. Each two-component system consists of a sensor protein-histidine kinase (HK) and a response regulator (RR). In the prototypical two-component pathway, the sensor HK phosphorylates its own conserved His residue in response to a signal(s) in the environment. Subsequently, the phosphoryl group of HK is transferred onto a specific Asp residue on the RR. The activated RR can then effect changes in cellular physiology, often by regulating gene expression. Two-component pathways thus often enable cells to sense and respond to stimuli by inducing changes in transcription.

Interactions and regulation (reference wiring, genes placed by orthology)
* Orthophosphate is linked to A8C56_15585 [phoR]/A8C56_23345 [phoR] (relation type not given).
* A8C56_15585 [phoR]/A8C56_23345 [phoR] activates A8C56_07840 [phoB] and A8C56_00585 [phoB1]/A8C56_23340 [phoB1] by phosphorylation.
* Potassium cation activates A8C56_07295 [kdpD].
* Zinc cation/Lead is linked to A8C56_13680 [zraS] (relation type not given).
* A8C56_13680 [zraS] activates A8C56_11210 [zraR]/A8C56_13670 [zraR] by phosphorylation.

Genes
* A8C56_15585: two-component sensor histidine kinase [K07636; EC 2.7.13.3]
* A8C56_23345: two-component sensor histidine kinase [K07636; EC 2.7.13.3]
* A8C56_07840: hypothetical protein [K07657]
* A8C56_00585: DNA-binding response regulator [K07658]
* A8C56_23340: DNA-binding response regulator [K07658]
* A8C56_10860: hypothetical protein [K04771; EC 3.4.21.107]
* A8C56_20220: peptidase S1 [K04771; EC 3.4.21.107]
* A8C56_22465: signaling protein [K04771; EC 3.4.21.107]
* A8C56_09935: peptidase S1 [K04771; EC 3.4.21.107]
* A8C56_04655: serine protease [K04771; EC 3.4.21.107]
* A8C56_07295: histidine kinase [K07646; EC 2.7.13.3]
* A8C56_07315: potassium-transporting ATPase subunit KdpA [K01546]
* A8C56_07310: K+-transporting ATPase subunit B [K01547; EC 7.2.2.6]
* A8C56_07305: K+-transporting ATPase subunit C [K01548]
* A8C56_19570: cytochrome C oxidase assembly protein [K02259; EC 1.17.99.9]
* A8C56_03360: chromosomal replication initiation protein DnaA [K02313]
* A8C56_11230: ABC transporter permease [K14205; EC 2.3.2.3]
* A8C56_13675: response regulator receiver protein [K11634]
* A8C56_06815: hypothetical protein [K08641; EC 3.4.13.22]
* A8C56_22335: hypothetical protein [K07260; EC 3.4.17.14]
* A8C56_20895: transcriptional regulator [K07687]
* A8C56_03070: glutamine synthetase [K01915; EC 6.3.1.2]
* A8C56_14025: glutamine synthetase [K01915; EC 6.3.1.2]
* A8C56_13680: histidine kinase [K07709; EC 2.7.13.3]
* A8C56_11210: sigma-54-dependent Fis family transcriptional regulator [K07713]
* A8C56_13670: sigma-54-dependent Fis family transcriptional regulator [K07713]
* A8C56_08680: acetyl-CoA acetyltransferase [K00626; EC 2.3.1.9]
* A8C56_12735: C4-dicarboxylate transporter DctA [K11103]
* A8C56_22605: RNA polymerase sigma-54 factor [K03092]
* A8C56_07290: PAS domain-containing sensor histidine kinase [K11383; EC 2.7.13.3]
* A8C56_10200: transcriptional regulator [K10914]
* A8C56_08610: cytochrome c class I [K08738]
* A8C56_14455: cytochrome oxidase subunit I [K00404; EC 7.1.1.9]
* A8C56_14460: cytochrome-c oxidase [K00405]
* A8C56_10340: cytochrome C oxidase Cbb3 [K15862; EC 7.1.1.9]
* A8C56_10330: hypothetical protein [K00406]
* A8C56_15320: cytochrome BD ubiquinol oxidase subunit I [K00425; EC 7.1.1.7]
* A8C56_15325: cytochrome D ubiquinol oxidase subunit II [K00426; EC 7.1.1.7]
* A8C56_15345: transporter [K12340]
* A8C56_22355: transporter [K12340]
* A8C56_11100: transporter [K12340]
* A8C56_11985: transporter [K12340]
* A8C56_17635: hypothetical protein [K12340]
* A8C56_17520: transporter [K12340]
* A8C56_17765: transporter [K12340]
* A8C56_09220: transporter [K12340]
* A8C56_03135: hypothetical protein [K12340]
* A8C56_04510: transporter [K12340]
* A8C56_06175: hypothetical protein [K01991]
* A8C56_08050: hypothetical protein [K01991]
* A8C56_00230: protein-tyrosine-phosphatase [K25307; EC 3.1.3.48]
* A8C56_06180: hypothetical protein [K16692; EC 2.7.10.3]
* A8C56_08045: hypothetical protein [K16692; EC 2.7.10.3]
* A8C56_23410: pectinesterase [K01051; EC 3.1.1.11]
* A8C56_20350: cellulase [K01179; EC 3.2.1.4]
* A8C56_17685: hypothetical protein [K23514]
* A8C56_03495: RNA polymerase subunit sigma-70 [K23514]
* A8C56_23640: hypothetical protein [K23514]
* A8C56_20660: hypothetical protein [K23514]
* A8C56_22610: RNA polymerase sigma-70 factor [K23514]
* A8C56_22695: hypothetical protein [K23514]
* A8C56_13850: hypothetical protein [K23514]
* A8C56_01195: hypothetical protein [K23514]
* A8C56_01030: hypothetical protein [K23514]
* A8C56_05935: RNA polymerase sigma-70 factor [K23514]
* A8C56_01555: hypothetical protein [K23514]
* A8C56_12450: hypothetical protein [K23514]
* A8C56_15830: hypothetical protein [K23514]
* A8C56_18580: hypothetical protein [K23514]
* A8C56_03030: hypothetical protein [K23514]
* A8C56_04185: hypothetical protein [K23514]
* A8C56_13845: hypothetical protein [K07165]
* A8C56_19350: hypothetical protein [K07165]
* A8C56_05940: hypothetical protein [K07165]
* A8C56_06075: hypothetical protein [K07165]
* A8C56_06145: hypothetical protein [K07165]
* A8C56_15725: hypothetical protein [K07165]
* A8C56_15825: hypothetical protein [K07165]
* A8C56_11720: iron dicitrate transport regulator FecR [K07165]
* A8C56_12445: hypothetical protein [K07165]
* A8C56_21380: hypothetical protein [K07165]
* A8C56_17680: hypothetical protein [K07165]
* A8C56_13400: hypothetical protein [K07165]
* A8C56_22615: iron dicitrate transport regulator FecR [K07165]
* A8C56_22700: hypothetical protein [K07165]
* A8C56_18575: hypothetical protein [K07165]
* A8C56_18645: hypothetical protein [K07165]
* A8C56_23585: hypothetical protein [K07165]
* A8C56_23645: hypothetical protein [K07165]
* A8C56_03505: hypothetical protein [K07165]
* A8C56_03035: hypothetical protein [K07165]
* A8C56_04190: hypothetical protein [K07165]
* A8C56_02510: hypothetical protein [K07165]
* A8C56_01045: hypothetical protein [K07165]
* A8C56_01200: hypothetical protein [K07165]
* A8C56_01560: hypothetical protein [K07165]
